Vradi05g13630 targets
Vigna radiata, PlantRegMap

Method: promoter scan with the factor's binding motif, no further support

Genes with the motif in their promoter (485):
Vradi0007s00640, Vradi0007s00820, Vradi0007s01140, Vradi0007s01510, Vradi0007s02080, Vradi0007s02510, Vradi0007s02590, Vradi0023s00320, Vradi0023s00810, Vradi0023s00860, Vradi0043s00100, Vradi0043s00620, Vradi0048s00200, Vradi0048s00490, Vradi0070s00200, Vradi0083s00270, Vradi0083s00460, Vradi0083s00610, Vradi0083s01350, Vradi0086s00110, Vradi0086s00700, Vradi0100s00100, Vradi0100s00490, Vradi0100s00530, Vradi0108s00170,
Vradi0111s00400, Vradi0129s00160, Vradi0131s00120, Vradi0133s00090, Vradi0133s00350, Vradi0146s00180, Vradi0149s00200, Vradi0158s00220, Vradi0158s00280, Vradi0158s00300, Vradi0158s00460, Vradi0158s00610, Vradi0169s00060, Vradi0170s00130, Vradi0179s00270, Vradi0179s00390, Vradi0180s00150, Vradi0183s00080, Vradi0184s00010, Vradi0184s00340, Vradi0194s00280, Vradi0194s00340, Vradi0198s00060, Vradi01g00320, Vradi01g00410,
Vradi01g00790, Vradi01g01360, Vradi01g02720, Vradi01g03950, Vradi01g04310, Vradi01g04370, Vradi01g04490, Vradi01g04550, Vradi01g05260, Vradi01g05290, Vradi01g05320, Vradi01g05580, Vradi01g06270, Vradi01g07330, Vradi01g07410, Vradi01g07420, Vradi01g07500, Vradi01g07710, Vradi01g08030, Vradi01g08100, Vradi01g09840, Vradi01g11050, Vradi01g11170, Vradi01g11200, Vradi01g11460,
Vradi01g11850, Vradi01g12090, Vradi01g12630, Vradi01g12980, Vradi01g13960, Vradi01g14150, Vradi01g14340, Vradi01g14660, Vradi0215s00090, Vradi0223s00290, Vradi0230s00030, Vradi0233s00070, Vradi0234s00230, Vradi0239s00090, Vradi0247s00100, Vradi0247s00120, Vradi0251s00070, Vradi0252s00060, Vradi0252s00080, Vradi0253s00110, Vradi0253s00240, Vradi0259s00070, Vradi0261s00110, Vradi0264s00150, Vradi0270s00040,
Vradi0273s00180, Vradi0294s00080, Vradi0297s00030, Vradi02g00100, Vradi02g00120, Vradi02g00720, Vradi02g01100, Vradi02g01340, Vradi02g01470, Vradi02g01590, Vradi02g02020, Vradi02g03080, Vradi02g03690, Vradi02g03910, Vradi02g04080, Vradi02g04720, Vradi02g04850, Vradi02g05750, Vradi02g05990, Vradi02g06080, Vradi02g06180, Vradi02g06430, Vradi02g06490, Vradi02g06870, Vradi02g07360,
Vradi02g07830, Vradi02g07890, Vradi02g08280, Vradi02g08790, Vradi02g09060, Vradi02g09700, Vradi02g10300, Vradi02g10560, Vradi02g11900, Vradi02g12640, Vradi02g12650, Vradi02g13240, Vradi02g13800, Vradi02g13900, Vradi0301s00040, Vradi0310s00060, Vradi0315s00140, Vradi0319s00050, Vradi0337s00110, Vradi0360s00100, Vradi0364s00030, Vradi0372s00010, Vradi0373s00100, Vradi0374s00120, Vradi0381s00010,
Vradi0381s00050, Vradi0384s00030, Vradi0385s00070, Vradi03g00020, Vradi03g01470, Vradi03g02230, Vradi03g02640, Vradi03g02670, Vradi03g03530, Vradi03g04920, Vradi03g04930, Vradi03g05980, Vradi03g06080, Vradi03g07200, Vradi03g07490, Vradi03g08030, Vradi03g08490, Vradi03g08530, Vradi03g09350, Vradi03g09990, Vradi03g10190, Vradi03g10230, Vradi0403s00010, Vradi0403s00070, Vradi0406s00030,
Vradi0417s00060, Vradi0420s00010, Vradi0424s00020, Vradi0436s00020, Vradi0450s00040, Vradi0450s00080, Vradi04g00070, Vradi04g00250, Vradi04g01310, Vradi04g02190, Vradi04g02210, Vradi04g03060, Vradi04g03670, Vradi04g03990, Vradi04g04000, Vradi04g04250, Vradi04g04320, Vradi04g04390, Vradi04g05020, Vradi04g07060, Vradi04g07420, Vradi04g07430, Vradi04g07940, Vradi04g08160, Vradi04g08660,
Vradi04g08910, Vradi04g08930, Vradi04g10430, Vradi04g11430, Vradi0506s00020, Vradi0585s00010, Vradi05g01320, Vradi05g01360, Vradi05g01640, Vradi05g01850, Vradi05g03350, Vradi05g03630, Vradi05g03690, Vradi05g04340, Vradi05g04370, Vradi05g04380, Vradi05g04520, Vradi05g04810, Vradi05g04950, Vradi05g05610, Vradi05g06120, Vradi05g07890, Vradi05g08240, Vradi05g08300, Vradi05g08580,
Vradi05g08910, Vradi05g09100, Vradi05g10680, Vradi05g10750, Vradi05g11040, Vradi05g11470, Vradi05g11570, Vradi05g12280, Vradi05g12370, Vradi05g12440, Vradi05g13060, Vradi05g13200, Vradi05g14040, Vradi05g14580, Vradi05g16350, Vradi05g16730, Vradi05g17320, Vradi05g17380, Vradi05g18720, Vradi05g18830, Vradi05g19660, Vradi05g20140, Vradi05g20850, Vradi05g22000, Vradi05g22320,
Vradi06g00590, Vradi06g01040, Vradi06g01140, Vradi06g01890, Vradi06g02280, Vradi06g02720, Vradi06g04110, Vradi06g04190, Vradi06g04220, Vradi06g04580, Vradi06g05190, Vradi06g05370, Vradi06g05530, Vradi06g05570, Vradi06g06530, Vradi06g06570, Vradi06g06710, Vradi06g06830, Vradi06g07150, Vradi06g07870, Vradi06g08290, Vradi06g08790, Vradi06g10310, Vradi06g11050, Vradi06g11080,
Vradi06g12780, Vradi06g12860, Vradi06g13650, Vradi06g13720, Vradi06g13980, Vradi06g14130, Vradi06g14530, Vradi06g14940, Vradi06g15160, Vradi06g15470, Vradi07g00540, Vradi07g00590, Vradi07g00900, Vradi07g01130, Vradi07g01930, Vradi07g03040, Vradi07g05150, Vradi07g05360, Vradi07g06050, Vradi07g06160, Vradi07g06220, Vradi07g06500, Vradi07g06640, Vradi07g06940, Vradi07g07190,
Vradi07g08760, Vradi07g09220, Vradi07g09360, Vradi07g09650, Vradi07g10040, Vradi07g10960, Vradi07g11390, Vradi07g11620, Vradi07g13200, Vradi07g13790, Vradi07g15240, Vradi07g16110, Vradi07g16850, Vradi07g16970, Vradi07g17070, Vradi07g17660, Vradi07g18250, Vradi07g18600, Vradi07g18920, Vradi07g19030, Vradi07g19440, Vradi07g19460, Vradi07g20090, Vradi07g20490, Vradi07g20570,
Vradi07g20680, Vradi07g20760, Vradi07g20990, Vradi07g21050, Vradi07g21270, Vradi07g21550, Vradi07g22480, Vradi07g22700, Vradi07g23530, Vradi07g23830, Vradi07g24610, Vradi07g24810, Vradi07g25200, Vradi07g26100, Vradi07g26490, Vradi07g26690, Vradi07g26920, Vradi07g27030, Vradi07g30390, Vradi08g01230, Vradi08g01370, Vradi08g01770, Vradi08g01850, Vradi08g02390, Vradi08g03930,
Vradi08g04000, Vradi08g04130, Vradi08g04350, Vradi08g04820, Vradi08g05520, Vradi08g06140, Vradi08g06520, Vradi08g06740, Vradi08g07180, Vradi08g07830, Vradi08g08010, Vradi08g08570, Vradi08g09590, Vradi08g09680, Vradi08g10360, Vradi08g10420, Vradi08g10450, Vradi08g10920, Vradi08g11140, Vradi08g11430, Vradi08g11520, Vradi08g11920, Vradi08g12080, Vradi08g12360, Vradi08g13300,
Vradi08g13960, Vradi08g14280, Vradi08g14300, Vradi08g14380, Vradi08g14490, Vradi08g14710, Vradi08g15200, Vradi08g15260, Vradi08g17650, Vradi08g17780, Vradi08g17840, Vradi08g18050, Vradi08g18060, Vradi08g18230, Vradi08g18250, Vradi08g19280, Vradi08g19660, Vradi08g20150, Vradi08g20520, Vradi08g20640, Vradi08g21420, Vradi08g22010, Vradi08g22550, Vradi09g00060, Vradi09g00820,
Vradi09g01620, Vradi09g01860, Vradi09g01890, Vradi09g02070, Vradi09g02190, Vradi09g02380, Vradi09g02650, Vradi09g02790, Vradi09g02920, Vradi09g03230, Vradi09g03540, Vradi09g04800, Vradi09g04960, Vradi09g05480, Vradi09g05620, Vradi09g06810, Vradi09g06850, Vradi09g07950, Vradi09g08350, Vradi09g08390, Vradi09g08560, Vradi09g09490, Vradi09g09680, Vradi10g00420, Vradi10g00460,
Vradi10g00530, Vradi10g00770, Vradi10g00880, Vradi10g01440, Vradi10g01790, Vradi10g02020, Vradi10g02290, Vradi10g02500, Vradi10g02710, Vradi10g03170, Vradi10g03580, Vradi10g03860, Vradi10g04410, Vradi10g05020, Vradi10g05490, Vradi10g06380, Vradi10g06400, Vradi10g07050, Vradi10g07380, Vradi10g09800, Vradi10g10880, Vradi10g11060, Vradi10g11170, Vradi10g11930, Vradi10g12190,
Vradi10g12530, Vradi10g12910, Vradi10g13530, Vradi11g01800, Vradi11g02570, Vradi11g02990, Vradi11g03370, Vradi11g03420, Vradi11g04000, Vradi11g04550, Vradi11g05670, Vradi11g06040, Vradi11g06720, Vradi11g07060, Vradi11g07350, Vradi11g08190, Vradi11g08680, Vradi11g09020, Vradi11g09050, Vradi11g09130, Vradi11g09350, Vradi11g09420, Vradi11g09600, Vradi11g09790, Vradi11g09900,
Vradi11g09950, Vradi11g09990, Vradi11g10000, Vradi11g10750, Vradi11g10840, Vradi11g11110, Vradi11g11590, Vradi11g12190, Vradi11g12200, Vradi11g13400
